Organism: Pseudomonas palleroniana. Proteins placed by automatic annotation (unreviewed entries).

Sub-pathway: 5-phospho-alpha-D-ribose 1-diphosphate from D-ribose 5-phosphate (route I)
Step 1 of 1: ribose-phosphate diphosphokinase (EC 2.7.6.1). Genes: prs (C9383_11050, A0A2L1JEZ6)
  D-ribose 5-phosphate + ATP = 5-phospho-alpha-D-ribose 1-diphosphate + AMP + H(+) [RHEA:15609]

Sub-pathway: 5-phospho-alpha-D-ribose 1-diphosphate from D-ribose 5-phosphate (route II)
Step 3 of 3: ribose 1,5-bisphosphate phosphokinase (EC 2.7.4.23). Genes: phnN (C9383_07030, A0A2T4G238)
  alpha-D-ribose 1,5-bisphosphate + ATP = 5-phospho-alpha-D-ribose 1-diphosphate + ADP [RHEA:20109]

Pathway: 5-phospho-alpha-D-ribose 1-diphosphate biosynthesis (metabolic intermediate biosynthesis) in Pseudomonas palleroniana.
